Nicotinate and nicotinamide metabolism - Balaenoptera acutorostrata scammoni (minke whale)
KEGG pathway bacu00760
Organism: Balaenoptera acutorostrata scammoni (minke whale) (Eukaryotes > Animals > Mammals > Artiodactyla)
Projected from a reference pathway through KEGG orthologs, so not all of it need apply to this organism.
Class: Metabolism > Metabolism of cofactors and vitamins

NAD biosynthesis, aspartate => quinolinate => NAD (module M00115, partly present):
1. L-Aspartate => Iminoaspartate. L-Aspartate + NAD+ <=> Iminoaspartate + NADH + H+ (R07410, EC 1.4.1.21). Catalysed by aspartate dehydrogenase: ASPDH (103008927). Alternatively: L-Aspartate + NADP+ <=> Iminoaspartate + NADPH + H+ (R07407, EC 1.4.1.21). Catalysed by aspartate dehydrogenase: ASPDH.
2. Iminoaspartate => Quinolinate. Reaction R04292. No gene is listed for this step.
3. Quinolinate => Nicotinate D-ribonucleotide. Nicotinate D-ribonucleotide + Diphosphate + CO2 <=> Quinolinate + 5-Phospho-alpha-D-ribose 1-diphosphate (R03348, EC 2.4.2.19). Catalysed by nicotinate-nucleotide pyrophosphorylase (carboxylating): QPRT (103012708).
4. Nicotinate D-ribonucleotide <=> Deamino-NAD+. ATP + Nicotinate D-ribonucleotide <=> Diphosphate + Deamino-NAD+ (R03005, EC 2.7.7.1, 2.7.7.18). Catalysed by nicotinamide mononucleotide adenylyltransferase: NMNAT2 (103007751), NMNAT3 (103007906), NMNAT1 (103012448).
5. Deamino-NAD+ => NAD+. ATP + Deamino-NAD+ + L-Glutamine + H2O <=> AMP + Diphosphate + NAD+ + L-Glutamate (R00257, EC 6.3.5.1). Catalysed by NAD+ synthase (glutamine-hydrolysing): NADSYN1 (103016564).

Further reactions:
  Nicotinate D-ribonucleotide => Nicotinate D-ribonucleoside. Nicotinate D-ribonucleotide + H2O <=> Nicotinate D-ribonucleoside + Orthophosphate (R03346, EC 3.1.3.5). Catalysed by 5'-nucleotidase: NT5C (103005468), NT5C2 (103005864), NT5M (103013137), NT5C1B (103015036), NT5C1A (103015782); 5'-nucleotidase: NT5E (103003287).
  Nicotinate D-ribonucleoside <=> Nicotinate. Nicotinate D-ribonucleoside + Orthophosphate <=> Nicotinate + alpha-D-Ribose 1-phosphate + H+ (R02295, EC 2.4.2.1). Catalysed by purine-nucleoside phosphorylase: PNP (103013357).
  Nicotinate D-ribonucleoside => Nicotinate D-ribonucleotide. Nicotinate D-ribonucleotide + ADP <=> Nicotinate D-ribonucleoside + ATP (R03347, EC 2.7.1.173). Catalysed by nicotinamide/nicotinate riboside kinase: NMRK1 (103013557), NMRK2 (103020169).
  Deamino-NAD+ => Nicotinate D-ribonucleotide. Deamino-NAD+ + H2O <=> AMP + Nicotinate D-ribonucleotide (R03004, EC 3.6.1.22, 3.6.1.9). Catalysed by ectonucleotide pyrophosphatase/phosphodiesterase family member 1/3: ENPP3 (103007617), ENPP1 (103008111); NAD+ diphosphatase: NUDT13 (103003802), NUDT12 (103014242).
  NAD+ => Nicotinamide. NAD+ + H2O <=> Nicotinamide + ADP-ribose (R00102, EC 3.2.2.5, 3.2.2.6). Catalysed by ADP-ribosyl cyclase 1: CD38 (103020545); ADP-ribosyl cyclase 2: BST1 (103000954); ADP-ribosyltransferase 2 / NAD+ glycohydrolase: 103000152; NAD(+) hydrolase SARM1: SARM1 (103000755).
  Nicotinamide => 1-Methylnicotinamide. S-Adenosyl-L-methionine + Nicotinamide + H+ <=> S-Adenosyl-L-homocysteine + 1-Methylnicotinamide (R01269, EC 2.1.1.1). Catalysed by nicotinamide N-methyltransferase: 103010251, NNMT (103011412).
  1-Methylnicotinamide => N1-Methyl-4-pyridone-5-carboxamide. 1-Methylnicotinamide + Oxygen + H2O <=> N1-Methyl-4-pyridone-5-carboxamide + Hydrogen peroxide + H+ (R04085, EC 1.2.3.1). Catalysed by aldehyde oxidase: AOX1 (102998479), LOC103003536 (103003536).
  1-Methylnicotinamide => N1-Methyl-2-pyridone-5-carboxamide. 1-Methylnicotinamide + Oxygen + H2O <=> N1-Methyl-2-pyridone-5-carboxamide + Hydrogen peroxide + H+ (R08408, EC 1.2.3.1). Catalysed by aldehyde oxidase: AOX1, LOC103003536.
  NAD+ => Nicotinamide D-ribonucleotide. NAD+ + H2O <=> AMP + Nicotinamide D-ribonucleotide (R00103, EC 3.6.1.22, 3.6.1.9). Catalysed by ectonucleotide pyrophosphatase/phosphodiesterase family member 1/3: ENPP3, ENPP1; NAD+ diphosphatase: NUDT13, NUDT12.
  Nicotinamide D-ribonucleotide <=> NAD+. ATP + Nicotinamide D-ribonucleotide <=> Diphosphate + NAD+ (R00137, EC 2.7.7.1, 2.7.7.18). Catalysed by nicotinamide mononucleotide adenylyltransferase: NMNAT2, NMNAT3, NMNAT1.
  NAD+ => NADP+. ATP + NAD+ <=> ADP + NADP+ (R00104, EC 2.7.1.23). Catalysed by NAD+ kinase: NADK (103006811), NADK2 (103008032).
  NADP+ => Nicotinamide. NADP+ + Nicotinate <=> Nicotinamide + Nicotinic acid adenine dinucleotide phosphate (R00119, EC 2.4.99.20). Catalysed by ADP-ribosyl cyclase 1: CD38; ADP-ribosyl cyclase 2: BST1.
  NAD+ => Nicotinamide. NAD+ + Histone N6-acetyl-L-lysine + H2O <=> Nicotinamide + Histone-L-lysine + O-Acetyl-ADP-ribose + H+ (R10633, EC 2.3.1.286). Catalysed by NAD-dependent protein deacetylase sirtuin 1: SIRT1 (103011001); NAD-dependent protein deacetylase sirtuin 2: SIRT2 (103016517); NAD-dependent protein deacetylase sirtuin 3: SIRT3 (103011694); NAD-dependent protein deacetylase/lipoamidase sirtuin 4: SIRT4 (103009522); NAD-dependent protein deacetylase sirtuin 5: SIRT5 (103018550); NAD-dependent protein deacetylase sirtuin 6: SIRT6 (103017769); NAD-dependent protein deacetylase sirtuin 7: SIRT7 (103018701).
  NAD+ => Nicotinamide. NAD+ + Protein N6-acetyl-L-lysine + H2O <=> Nicotinamide + Protein lysine + O-Acetyl-ADP-ribose + H+ (R10634, EC 2.3.1.286). Catalysed by NAD-dependent protein deacetylase sirtuin 1: SIRT1; NAD-dependent protein deacetylase sirtuin 2: SIRT2; NAD-dependent protein deacetylase sirtuin 3: SIRT3; NAD-dependent protein deacetylase/lipoamidase sirtuin 4: SIRT4; NAD-dependent protein deacetylase sirtuin 5: SIRT5; NAD-dependent protein deacetylase sirtuin 6: SIRT6; NAD-dependent protein deacetylase sirtuin 7: SIRT7.
  NAD+ <=> NADP+. NADPH + NAD+ + H+ <=> NADP+ + NADH + H+ (R13176, EC 7.1.1.1). Catalysed by proton-translocating NAD(P)+ transhydrogenase: NNT (103008628).
  Nicotinamide D-ribonucleotide <=> Nicotinamide. Nicotinamide D-ribonucleotide + Diphosphate <=> Nicotinamide + 5-Phospho-alpha-D-ribose 1-diphosphate (R01271, EC 2.4.2.12). Catalysed by nicotinamide phosphoribosyltransferase: NAMPT (103008929).
  Nicotinamide D-ribonucleotide => Nicotinamide-beta-riboside. Nicotinamide D-ribonucleotide + H2O <=> Nicotinamide-beta-riboside + Orthophosphate (R02323, EC 3.1.3.5). Catalysed by 5'-nucleotidase: NT5C, NT5C2, NT5M, NT5C1B, NT5C1A; 5'-nucleotidase: NT5E.
  Nicotinamide-beta-riboside <=> Nicotinamide. Nicotinamide-beta-riboside + Orthophosphate <=> Nicotinamide + alpha-D-Ribose 1-phosphate (R02294, EC 2.4.2.1). Catalysed by purine-nucleoside phosphorylase: PNP.
  Nicotinamide-beta-riboside => Nicotinamide D-ribonucleotide. ATP + Nicotinamide-beta-riboside <=> ADP + Nicotinamide D-ribonucleotide (R02324, EC 2.7.1.22). Catalysed by nicotinamide/nicotinate riboside kinase: NMRK1, NMRK2.

Modules complete in this genome:
  NAD biosynthesis, tryptophan => quinolinate => NAD (M00912)
